# Nicotinate and nicotinamide metabolism - Helicobacter felis
KEGG pathway hfe00760
Organism: Helicobacter felis (Prokaryotes > Bacteria > Campylobacterota > Helicobacter)
Genes are placed on KEGG's reference pathway by orthology. The organism may not use every step.
Class: Metabolism > Metabolism of cofactors and vitamins

## NAD biosynthesis, aspartate => quinolinate => NAD (module M00115, partly present)
(1) L-Aspartate => Iminoaspartate. Reaction R00481 or R07410 or R07407. No gene is listed for this step.
(2) Iminoaspartate => Quinolinate. Quinolinate + 2 H2O + Orthophosphate <=> Iminoaspartate + Glycerone phosphate (R04292, EC 2.5.1.72). Catalysed by quinolinate synthase: nadA (HFELIS_13450).
(3) Quinolinate => Nicotinate D-ribonucleotide. Nicotinate D-ribonucleotide + Diphosphate + CO2 <=> Quinolinate + 5-Phospho-alpha-D-ribose 1-diphosphate (R03348, EC 2.4.2.19). Catalysed by nicotinate-nucleotide pyrophosphorylase (carboxylating): nadC (HFELIS_13460).
(4) Nicotinate D-ribonucleotide <=> Deamino-NAD+. ATP + Nicotinate D-ribonucleotide <=> Diphosphate + Deamino-NAD+ (R03005, EC 2.7.7.18). Catalysed by nicotinate-nucleotide adenylyltransferase: HFELIS_06130.
(5) Deamino-NAD+ => NAD+. ATP + Deamino-NAD+ + Ammonia <=> AMP + Diphosphate + NAD+ (R00189, EC 6.3.1.5). Catalysed by NAD+ synthase: nadE (HFELIS_09930).

## Further reactions
  Succinate semialdehyde => Succinate. Succinate semialdehyde + NAD+ + H2O <=> Succinate + NADH + H+ (R00713, EC 1.2.1.16). Catalysed by succinate-semialdehyde dehydrogenase / glutarate-semialdehyde dehydrogenase: HFELIS_10770.
  Succinate semialdehyde => Succinate. Succinate semialdehyde + NADP+ + H2O <=> Succinate + NADPH + H+ (R00714, EC 1.2.1.16, 1.2.1.79). Catalysed by succinate-semialdehyde dehydrogenase / glutarate-semialdehyde dehydrogenase: HFELIS_10770.
  Nicotinate D-ribonucleotide => Nicotinate D-ribonucleoside. Nicotinate D-ribonucleotide + H2O <=> Nicotinate D-ribonucleoside + Orthophosphate (R03346, EC 3.1.3.5). Catalysed by 5'/3'-nucleotidase: surE (HFELIS_05140).
  Nicotinamide D-ribonucleotide <=> NAD+. ATP + Nicotinamide D-ribonucleotide <=> Diphosphate + NAD+ (R00137, EC 2.7.7.18). Catalysed by nicotinate-nucleotide adenylyltransferase: HFELIS_06130.
  NAD+ => NADP+. ATP + NAD+ <=> ADP + NADP+ (R00104, EC 2.7.1.23). Catalysed by NAD+ kinase: HFELIS_02980.
  Nicotinamide D-ribonucleotide => Nicotinamide-beta-riboside. Nicotinamide D-ribonucleotide + H2O <=> Nicotinamide-beta-riboside + Orthophosphate (R02323, EC 3.1.3.5). Catalysed by 5'/3'-nucleotidase: surE.
